Glutathione metabolism - Panicum hallii (Hall's panicgrass)
KEGG pathway phai00480
Organism: Panicum hallii (Hall's panicgrass) (Eukaryotes > Plants > Monocots > Grass family)
Derived from the reference map by orthology, which does not show that the pathway is active here.
Class: Metabolism > Metabolism of other amino acids

Glutathione biosynthesis, glutamate => glutathione (module M00118, complete in this genome)
1. L-Glutamate => gamma-L-Glutamyl-L-cysteine. ATP + L-Glutamate + L-Cysteine <=> ADP + Orthophosphate + gamma-L-Glutamyl-L-cysteine (R00894, EC 6.3.2.2). Catalysed by glutamate---cysteine ligase: 112886149, 112894044.
2. gamma-L-Glutamyl-L-cysteine => Glutathione. ATP + gamma-L-Glutamyl-L-cysteine + Glycine <=> ADP + Orthophosphate + Glutathione (R00497, EC 6.3.2.3). Catalysed by glutathione synthase: 112884660, 112892591, 112903410.

Further reactions
  gamma-L-Glutamyl-L-cysteine => L-Cysteine + 5-Oxoproline. gamma-L-Glutamyl-L-cysteine <=> 5-Oxoproline + L-Cysteine (R02743, EC 4.3.2.9). Catalysed by gamma-glutamylcyclotransferase, plant: 112877649, 112899877.
  5-Oxoproline => L-Glutamate. ATP + 5-Oxoproline + 2 H2O <=> ADP + Orthophosphate + L-Glutamate (R00251, EC 3.5.2.9). Catalysed by 5-oxoprolinase (ATP-hydrolysing): 112873629.
  NADPH + Glutathione disulfide => NADP+ + Glutathione. 2 Glutathione + NADP+ <=> Glutathione disulfide + NADPH + H+ (R00115, EC 1.8.1.7). Catalysed by glutathione reductase (NADPH): 112873473, 112875419, 112889642.
  Glutathione => Glutathione disulfide. Hydrogen peroxide + 2 Glutathione <=> Glutathione disulfide + 2 H2O (R00274, EC 1.11.1.9). Catalysed by glutathione peroxidase: 112875158, 112876458, 112878861, 112889338, 112901407, 112901460, 112903154.
  Glutathione => Cys-Gly + L-Glutamate. Glutathione + H2O <=> Cys-Gly + L-Glutamate (R00494, EC 3.4.19.13). Catalysed by gamma-glutamyltranspeptidase / glutathione hydrolase / leukotriene-C4 hydrolase: 112895703, 112901603.
  Cys-Gly => Glycine + L-Cysteine. Cys-Gly + H2O <=> L-Cysteine + Glycine (R00899, EC 3.4.11.1, 3.4.11.2). Catalysed by leucyl aminopeptidase: 112887309, 112898792; aminopeptidase N: 112896714.
  Glutathione <=> Glutathione disulfide. Dehydroascorbate + 2 Glutathione <=> Glutathione disulfide + Ascorbate (R01108, EC 1.8.5.1). Catalysed by glutathione dehydrogenase/transferase: 112887710, 112890073.
  Glutathione + L-Amino acid => (5-L-Glutamyl)-L-amino acid + Cys-Gly. Glutathione + L-Amino acid <=> Cys-Gly + (5-L-Glutamyl)-L-amino acid (R01262, EC 2.3.2.2). Catalysed by gamma-glutamyltranspeptidase / glutathione hydrolase / leukotriene-C4 hydrolase: 112895703, 112901603.
  (5-L-Glutamyl)-L-amino acid <=> 5-Oxoproline + L-Amino acid (R03749, EC 4.3.2.9). Catalysed by gamma-glutamylcyclotransferase, plant: 112877649, 112899877.
  RX + Glutathione => R-S-Glutathione. RX + Glutathione <=> Halide + R-S-Glutathione (R03522, EC 2.5.1.18). Catalysed by glutathione S-transferase: 112872664, 112872908, 112873177, 112873194, 112873197, 112873200, 112873203, 112873204, 112873689, 112874949, 112875071, 112875345, 112875408, 112875410, 112875736, 112875835, 112875836, 112875874, 112875925, 112876238, 112876282, 112876299, 112876550, 112876584, 112877030, 112877031, 112877637, 112877898, 112879726, 112881377, 112882105, 112882417, 112882617, 112885864, 112887085, 112889377, 112889629, 112892223, 112892224, 112892225, 112892226, 112892228, 112892229, 112893030, 112893355, 112893615, 112893749, 112893750, 112893751, 112894210, 112894360, 112895539, 112895540; glutathione dehydrogenase/transferase: 112887710, 112890073.
  R-S-Glutathione => R-S-Cysteinylglycine + L-Glutamate. R-S-Glutathione + H2O <=> R-S-Cysteinylglycine + L-Glutamate (R03916, EC 2.3.2.2). Catalysed by gamma-glutamyltranspeptidase / glutathione hydrolase / leukotriene-C4 hydrolase: 112895703, 112901603.
  R-S-Cysteinylglycine => S-Substituted L-cysteine + Glycine. R-S-Cysteinylglycine + H2O <=> S-Substituted L-cysteine + Glycine (R04951, EC 3.4.11.1, 3.4.11.2). Catalysed by leucyl aminopeptidase: 112887309, 112898792; aminopeptidase N: 112896714.
  Glutathione => Glutathione disulfide. 2 Glutathione + ROOH <=> Glutathione disulfide + H2O + ROH (R12578, EC 1.11.1.27). Catalysed by peroxiredoxin 6: 112881962.
  Tryparedoxin => Tryparedoxin disulfide. 2'-Deoxyribonucleoside diphosphate + Tryparedoxin disulfide + H2O <=> Ribonucleoside diphosphate + Tryparedoxin (R08363, EC 1.17.4.1). Catalysed by ribonucleoside-diphosphate reductase subunit M1: 112890968, 112895156; ribonucleoside-diphosphate reductase subunit M2: 112888488, 112900076.
  Trypanothione => Trypanothione disulfide. 2'-Deoxyribonucleoside diphosphate + Trypanothione disulfide + H2O <=> Ribonucleoside diphosphate + Trypanothione (R08364, EC 1.17.4.1). Catalysed by ribonucleoside-diphosphate reductase subunit M1: 112890968, 112895156; ribonucleoside-diphosphate reductase subunit M2: 112888488, 112900076.
  NADP+ => NADPH. Isocitrate + NADP+ <=> 2-Oxoglutarate + CO2 + NADPH + H+ (R00267, EC 1.1.1.42). Catalysed by isocitrate dehydrogenase: 112884321, 112893385, 112900292.
  NADP+ => NADPH. 6-Phospho-D-gluconate + NADP+ <=> D-Ribulose 5-phosphate + CO2 + NADPH + H+ (R01528, EC 1.1.1.44). Catalysed by 6-phosphogluconate dehydrogenase: 112889205, 112894186, 112902525.
  NADP+ => NADPH. beta-D-Glucose 6-phosphate + NADP+ <=> D-Glucono-1,5-lactone 6-phosphate + NADPH + H+ (R02736, EC 1.1.1.363, 1.1.1.49). Catalysed by glucose-6-phosphate 1-dehydrogenase: 112872641, 112874514, 112892286, 112899472, 112899672.
  Ascorbate => Dehydroascorbate. Ascorbate + Hydrogen peroxide <=> Dehydroascorbate + 2 H2O (R00644, EC 1.11.1.11). Catalysed by L-ascorbate peroxidase: 112873832, 112880254, 112884946, 112890455, 112896534, 112896981, 112899872, 112901091.
  L-Ornithine => Putrescine. L-Ornithine <=> Putrescine + CO2 (R00670, EC 4.1.1.17). Catalysed by ornithine decarboxylase: 112882111, 112882782.
  Putrescine => Spermidine. S-Adenosylmethioninamine + Putrescine <=> 5'-Methylthioadenosine + Spermidine (R01920, EC 2.5.1.16). Catalysed by spermidine synthase: 112883037, 112889392, 112892329.
  Cadaverine => Aminopropylcadaverine. S-Adenosylmethioninamine + Cadaverine <=> 5'-Methylthioadenosine + Aminopropylcadaverine (R08359, EC 2.5.1.16). Catalysed by spermidine synthase: 112883037, 112889392, 112892329.

Compounds on the reference map, across all species
NADPH; NADP+; Acetyl-CoA; L-Glutamate; Glycine; Glutathione; Ascorbate; L-Ornithine; L-Cysteine; Glutathione disulfide; Putrescine; L-Amino acid; Spermidine; gamma-L-Glutamyl-L-cysteine; Spermine; RX; Cys-Gly; Cadaverine; 5-Oxoproline; Trypanothione; R-S-Glutathione; Trypanothione disulfide; Bis-gamma-glutamylcystine; (5-L-Glutamyl)-L-amino acid; Dehydroascorbate; S-Substituted L-cysteine; S-Substituted N-acetyl-L-cysteine; R-S-Cysteinylglycine; Glutathionylspermidine; Glutathionylspermine; Bis(glutathionyl)spermine; Bis(glutathionyl)spermine disulfide; Aminopropylcadaverine; Glutathionylaminopropylcadaverine; Homotrypanothione; Homotrypanothione disulfide; Tryparedoxin; Tryparedoxin disulfide

Modules complete in this genome
  Glutathione biosynthesis, glutamate => glutathione (M00118)

Related pathways
  Arginine biosynthesis; Alanine, aspartate and glutamate metabolism; Cysteine and methionine metabolism; Taurine and hypotaurine metabolism; Cyanoamino acid metabolism
